One subsystem of AGORA2 Peptostreptococcus russellii Calf135, a genome-scale metabolic model of Peptostreptococcus russellii Calf135, version 2.01: 4 reactions and 4 genes.
Reactions are grouped by the subsystem they have in other AGORA2 strains.

1. Coproporphyrinogen Oxidase (O2 Required), EC 1.3.3.3
   Coproporphyrinogen III + 2 H+ + O2 → 2 CO2 + 2 H2O + Protoporphyrinogen IX  (cytoplasm)
   Genes: BMY82_RS01805
   Rhea 18260; KEGG R03220; MetaNetX MNXR96880

2. Porphobilinogen Synthase, EC 4.2.1.24
   2 5-Amino-4-oxopentanoate → 2 H2O + H+ + Porphobilinogen  (cytoplasm)
   Genes: BMY82_RS03970
   Rhea 24067; KEGG R00036; MetaNetX MNXR103095

3. Hydroxymethylbilane Synthase, EC 2.5.1.61, 4.3.1.8
   H2O + 4 Porphobilinogen → Hydroxymethylbilane + 4 Ammonium  (cytoplasm)
   Genes: BMY82_RS03980
   Rhea 13188; KEGG R00084; MetaNetX MNXR100658

4. Uroporphyrinogen-Iii Synthase, EC 4.2.1.75
   Hydroxymethylbilane → H2O + Uroporphyrinogen III  (cytoplasm)
   Genes: BMY82_RS03975
   KEGG R03165; MetaNetX MNXR105139

Genes: BMY82_RS01805, BMY82_RS03980, BMY82_RS03970, BMY82_RS03975

Subsystem: Heme synthesis